Pathway: Nicotinate and nicotinamide metabolism - Edwardsiella anguillarum
KEGG pathway ete00760
Organism: Edwardsiella anguillarum (Prokaryotes > Bacteria > Enterobacteria > Edwardsiella)
The steps and any description are KEGG's general ones. This genome's genes are matched to them by orthology.
Class: Metabolism > Metabolism of cofactors and vitamins

[Reactions]
- Nicotinate D-ribonucleotide <=> Deamino-NAD+. ATP + Nicotinate D-ribonucleotide <=> Diphosphate + Deamino-NAD+ (R03005, EC 2.7.7.18). Catalysed by nicotinate-nucleotide adenylyltransferase: nadD (ETEE_0742).
- Deamino-NAD+ => NAD+. ATP + Deamino-NAD+ + L-Glutamine + H2O <=> AMP + Diphosphate + NAD+ + L-Glutamate (R00257, EC 6.3.5.1). Catalysed by NAD+ synthase (glutamine-hydrolysing): nadE (ETEE_2539).
- Succinate semialdehyde => Succinate. Succinate semialdehyde + NAD+ + H2O <=> Succinate + NADH + H+ (R00713, EC 1.2.1.16). Catalysed by succinate-semialdehyde dehydrogenase / glutarate-semialdehyde dehydrogenase: gabD (ETEE_2333), gabD (ETEE_3257).
- Succinate semialdehyde => Succinate. Succinate semialdehyde + NADP+ + H2O <=> Succinate + NADPH + H+ (R00714, EC 1.2.1.16, 1.2.1.79). Catalysed by succinate-semialdehyde dehydrogenase / glutarate-semialdehyde dehydrogenase: gabD.
- Nicotinate D-ribonucleotide <=> Nicotinate. Nicotinate D-ribonucleotide + Diphosphate + ADP + Orthophosphate <=> Nicotinate + 5-Phospho-alpha-D-ribose 1-diphosphate + ATP + H2O + H+ (R01724, EC 6.3.4.21). Catalysed by nicotinate phosphoribosyltransferase: pncB (ETEE_3187).
- Nicotinate D-ribonucleotide => Nicotinate D-ribonucleoside. Nicotinate D-ribonucleotide + H2O <=> Nicotinate D-ribonucleoside + Orthophosphate (R03346, EC 3.1.3.5). Catalysed by 5'-nucleotidase: ETEE_0720; 5'/3'-nucleotidase: surE (ETEE_1099); 5'-nucleotidase / UDP-sugar diphosphatase: ushA (ETEE_2978).
- Nicotinate D-ribonucleoside <=> Nicotinate. Nicotinate D-ribonucleoside + Orthophosphate <=> Nicotinate + alpha-D-Ribose 1-phosphate + H+ (R02295, EC 2.4.2.1). Catalysed by purine-nucleoside phosphorylase: xapA (ETEE_0957), punA (ETEE_4067); purine-nucleoside phosphorylase: deoD (ETEE_2249).
- Deamino-NAD+ => Nicotinate D-ribonucleotide. Deamino-NAD+ + H2O <=> AMP + Nicotinate D-ribonucleotide (R03004, EC 3.6.1.22, 3.6.1.9). Catalysed by NAD+ diphosphatase: nudC (ETEE_1937); nucleoside triphosphate diphosphatase: mazG (ETEE_0817).
- Nicotinamide => Nicotinate. Nicotinamide + H2O <=> Nicotinate + Ammonia (R01268, EC 3.5.1.19). Catalysed by nicotinamidase/pyrazinamidase: pncA (ETEE_3491).
- NAD+ => Nicotinamide D-ribonucleotide. NAD+ + H2O <=> AMP + Nicotinamide D-ribonucleotide (R00103, EC 3.6.1.22, 3.6.1.9). Catalysed by NAD+ diphosphatase: nudC; nucleoside triphosphate diphosphatase: mazG.
- Nicotinamide D-ribonucleotide <=> NAD+. ATP + Nicotinamide D-ribonucleotide <=> Diphosphate + NAD+ (R00137, EC 2.7.7.18). Catalysed by nicotinate-nucleotide adenylyltransferase: nadD.
- NAD+ => NADP+. ATP + NAD+ <=> ADP + NADP+ (R00104, EC 2.7.1.23). Catalysed by NAD+ kinase: ppnK (ETEE_0905).
- NAD+ <=> NADP+. NADPH + NAD+ <=> NADP+ + NADH (R00112, EC 1.6.1.1). Catalysed by NAD(P) transhydrogenase: sthA (ETEE_1694).
- NAD+ => Nicotinamide. NAD+ + Histone N6-acetyl-L-lysine + H2O <=> Nicotinamide + Histone-L-lysine + O-Acetyl-ADP-ribose + H+ (R10633, EC 2.3.1.286). Catalysed by NAD-dependent protein deacetylase/lipoamidase: npdA (ETEE_0050), ETEE_0892.
- NAD+ => Nicotinamide. NAD+ + Protein N6-acetyl-L-lysine + H2O <=> Nicotinamide + Protein lysine + O-Acetyl-ADP-ribose + H+ (R10634, EC 2.3.1.286). Catalysed by NAD-dependent protein deacetylase/lipoamidase: npdA, ETEE_0892.
- NAD+ <=> NADP+. NADPH + NAD+ + H+ <=> NADP+ + NADH + H+ (R13176, EC 7.1.1.1). Catalysed by proton-translocating NAD(P)+ transhydrogenase subunit alpha: pntA (ETEE_3795); proton-translocating NAD(P)+ transhydrogenase subunit beta: pntB (ETEE_3794).
- Nicotinamide D-ribonucleotide => Nicotinate D-ribonucleotide. Nicotinamide D-ribonucleotide + H2O <=> Nicotinate D-ribonucleotide + Ammonia (R02322, EC 3.5.1.42). Catalysed by nicotinamide-nucleotide amidase: ETEE_1084.
- Nicotinamide D-ribonucleotide => Nicotinamide-beta-riboside. Nicotinamide D-ribonucleotide + H2O <=> Nicotinamide-beta-riboside + Orthophosphate (R02323, EC 3.1.3.5). Catalysed by 5'-nucleotidase: ETEE_0720; 5'/3'-nucleotidase: surE; 5'-nucleotidase / UDP-sugar diphosphatase: ushA.
- Nicotinamide-beta-riboside <=> Nicotinamide. Nicotinamide-beta-riboside + Orthophosphate <=> Nicotinamide + alpha-D-Ribose 1-phosphate (R02294, EC 2.4.2.1). Catalysed by purine-nucleoside phosphorylase: xapA, punA; purine-nucleoside phosphorylase: deoD.
